molybdenum cofactor biosynthesis

Organism: Oryza barthii
Source: ObarthiiCyc enzyme list, placed on PMN pathways by enzyme name (computationally predicted pathway/genome database)

Identifier: PWY-8171
Synonyms: moco biosynthesis; molybdopterin biosynthesis
Pathway class: Molybdenum-Containing Cofactor Biosynthesis
Linked pathways: MoO2(OH)-molybdopterin cofactor -> bis(guanylyl molybdenum cofactor) biosynthesis -> guanylyl molybdenum cofactor biosynthesis -> cytidylyl molybdenum cofactor biosynthesis; molybdopterin -> molybdenum cofactor biosynthesis; MoO2-molybdopterin cofactor -> bis(guanylyl molybdenum cofactor) biosynthesis -> guanylyl molybdenum cofactor biosynthesis -> cytidylyl molybdenum cofactor biosynthesis; MoO2-molybdopterin cofactor -> bis(guanylyl molybdenum cofactor) biosynthesis -> cytidylyl molybdenum cofactor biosynthesis -> guanylyl molybdenum cofactor biosynthesis
Evidence in the reference record: experimental

Reaction steps:
1. ATP [in] + molybdate [out] + H2O [in] => ADP [in] + phosphate [in] + molybdate [in] + H+ [in] (EC 7.3.2.5; ABC-19-RXN; location: inner membrane (sensu Gram-negative Bacteria))
   enzyme: transport of molybdate, encoded by OBART10G11510
2. H+ + molybdopterin + ATP => adenylyl-molybdopterin + diphosphate (EC 2.7.7.75; RXN-8344)
   no enzyme is linked to this step in the database
3. adenylyl-molybdopterin + molybdate + H+ => MoO2-molybdopterin cofactor + AMP + H2O (EC 2.10.1.1; RXN-8348)
   enzyme: molybdopterin molybdotransferase, encoded by OBART04G28360
   follows step 1

Genes (2): OBART10G11510, OBART04G28360
